Organism: Methanofervidicoccus A16, genome GCF_003351865.1 (Euryarchaeota); 1 of 2 orthologous groups of one pathway present.

- AdhE, Succinate-semialdehyde dehydrogenase (COG1012; EC 1.2.1.16): CFE53_RS02950 (WP_148120405.1, 466 aa)
  (1) succinate semialdehyde + NADP(+) + H2O = succinate + NADPH + 2 H(+). (2) succinate semialdehyde + NAD(+) + H2O = succinate + NADH + 2 H(+)
Not found in this genome: PutA (COG0506)

Pathway or system: Proline degradation.
